Sobic.004G313900 targets
Sorghum bicolor, PlantRegMap

Method: promoter motif matches that lie in conserved elements or pass the FunTFBS conservation filter

Targets with a functional binding site (FunTFBS) (16):
Sobic.001G175000, Sobic.003G024000, Sobic.003G154400, Sobic.003G281300, Sobic.003G338200, Sobic.003G390400, Sobic.005G033900, Sobic.005G040500, Sobic.006G166400, Sobic.007G015000, Sobic.007G037200, Sobic.007G046800, Sobic.007G052400, Sobic.007G114700, Sobic.009G036200, Sobic.010G179500

Targets with a motif in a conserved element (85):
Sobic.001G021300, Sobic.001G044800, Sobic.001G055600, Sobic.001G056200, Sobic.001G097900, Sobic.001G114000, Sobic.001G188400, Sobic.001G202600, Sobic.001G222900, Sobic.001G286700, Sobic.001G323000, Sobic.001G404700, Sobic.001G457466, Sobic.001G458200, Sobic.001G475701, Sobic.002G032800, Sobic.002G192200, Sobic.002G232600, Sobic.002G283300, Sobic.002G362700, Sobic.002G404800, Sobic.003G094900, Sobic.003G117700, Sobic.003G149400, Sobic.003G155350,
Sobic.003G157900, Sobic.003G215800, Sobic.003G218300, Sobic.003G248901, Sobic.003G309500, Sobic.003G356400, Sobic.003G387600, Sobic.003G393400, Sobic.003G405300, Sobic.003G410300, Sobic.004G085600, Sobic.004G089901, Sobic.004G130400, Sobic.004G208000, Sobic.004G233200, Sobic.004G264200, Sobic.004G294300, Sobic.004G322100, Sobic.005G022700, Sobic.005G029400, Sobic.005G034400, Sobic.005G099150, Sobic.005G142800, Sobic.005G183300, Sobic.006G031000,
Sobic.006G048100, Sobic.006G083800, Sobic.006G091700, Sobic.006G114700, Sobic.006G114800, Sobic.006G176500, Sobic.006G183200, Sobic.006G190950, Sobic.006G237300, Sobic.007G061600, Sobic.007G068300, Sobic.007G085800, Sobic.007G105800, Sobic.007G179266, Sobic.007G179800, Sobic.007G219800, Sobic.008G059500, Sobic.008G071200, Sobic.008G112800, Sobic.008G114900, Sobic.008G129300, Sobic.008G145000, Sobic.009G005400, Sobic.009G016800, Sobic.009G027550,
Sobic.009G040700, Sobic.009G091850, Sobic.009G136500, Sobic.009G178300, Sobic.010G078100, Sobic.010G156100, Sobic.010G158400, Sobic.010G172500, Sobic.010G191600, Sobic.010G241100
